Phosphatidylserine biosynthesis in Oryzias sinensis

Class: Phospholipid metabolism. Proteins placed by automatic annotation (unreviewed entries).

Member: L-serine-phosphatidylethanolamine phosphatidyltransferase (EC 2.7.8.29). Genes: ENSOSIG00000003300.1 (A0A8C7X5H7), ENSOSIG00000006032.1 (A0A8C7X8J3)
  a 1,2-diacyl-sn-glycero-3-phosphoethanolamine + L-serine = a 1,2-diacyl-sn-glycero-3-phospho-L-serine + ethanolamine [RHEA:27606]
Member: L-serine-phosphatidylethanolamine phosphatidyltransferase (EC 2.7.8.29). Genes: ENSOSIG00000020950.1 (A0A8C7ZPT5)
  a 1,2-diacyl-sn-glycero-3-phosphoethanolamine + L-serine = a 1,2-diacyl-sn-glycero-3-phospho-L-serine + ethanolamine [RHEA:27606]
  1-hexadecanoyl-2-(9Z-octadecenoyl)-sn-glycero-3-phosphoethanolamine + L-serine = 1-hexadecanoyl-2-(9Z-octadecenoyl)-sn-glycero-3-phospho-L-serine + ethanolamine [RHEA:41484]
  1-(1Z-octadecenyl)-2-(4Z,7Z,10Z,13Z,16Z,19Z-docosahexaenoyl)-sn-glycero-3-phosphoethanolamine + L-serine = 1-(1Z-octadecenyl)-2-(4Z,7Z,10Z,13Z,16Z,19Z-docosahexaenoyl)-sn-glycero-3-phospho-L-serine + ethanolamine [RHEA:41496]
  1-(1Z-octadecenyl)-2-(9Z-octadecenoyl)-sn-glycero-3-phosphoethanolamine + L-serine = 1-(1Z-octadecenyl)-2-(9Z-octadecenoyl)-sn-glycero-3-phospho-L-serine + ethanolamine [RHEA:41600]
  1-octadecanoyl-2-(9Z-octadecenoyl)-sn-glycero-3-phosphoethanolamine + L-serine = 1-octadecanoyl-2-(9Z-octadecenoyl)-sn-glycero-3-phospho-L-serine + ethanolamine [RHEA:40795]
  1-octadecanoyl-2-(5Z,8Z,11Z,14Z)-eicosatetraenoyl-sn-glycero-3-phosphoethanolamine + L-serine = 1-octadecanoyl-2-(5Z,8Z,11Z,14Z)-eicosatetraenoyl-sn-glycero-3-phosphoserine + ethanolamine [RHEA:41500]
  1-octadecanoyl-2-(4Z,7Z,10Z,13Z,16Z,19Z-docosahexaenoyl)-sn-glycero-3-phosphoethanolamine + L-serine = 1-octadecanoyl-2-(4Z,7Z,10Z,13Z,16Z,19Z-docosahexaenoyl)-sn-glycero-3-phosphoserine + ethanolamine [RHEA:41492]
  1-(1Z-octadecenyl)-2-(5Z,8Z,11Z,14Z- eicosatetraenoyl)-sn-glycero-3-phosphoethanolamine + L-serine = 1-(1Z-octadecenyl)-2-(5Z,8Z,11Z,14Z-eicosatetraenoyl)-sn-glycero-3-phospho-L-serine + ethanolamine [RHEA:41604]
  1-hexadecanoyl-2-(4Z,7Z,10Z,13Z,16Z,19Z-docosahexaenoyl)-sn-glycero-3-phosphoethanolamine + L-serine = 1-hexadecanoyl-2-(4Z,7Z,10Z,13Z,16Z,19Z-docosahexaenoyl)-sn-glycero-3-phosphoserine + ethanolamine [RHEA:41488]
Member: L-serine-phosphatidylethanolamine phosphatidyltransferase (EC 2.7.8.29). Genes: ENSOSIG00000020950.1 (A0A8C7ZIR2)
  a 1,2-diacyl-sn-glycero-3-phosphoethanolamine + L-serine = a 1,2-diacyl-sn-glycero-3-phospho-L-serine + ethanolamine [RHEA:27606]
  1-hexadecanoyl-2-(4Z,7Z,10Z,13Z,16Z,19Z-docosahexaenoyl)-sn-glycero-3-phosphoethanolamine + L-serine = 1-hexadecanoyl-2-(4Z,7Z,10Z,13Z,16Z,19Z-docosahexaenoyl)-sn-glycero-3-phosphoserine + ethanolamine [RHEA:41488]
  1-(1Z-octadecenyl)-2-(5Z,8Z,11Z,14Z- eicosatetraenoyl)-sn-glycero-3-phosphoethanolamine + L-serine = 1-(1Z-octadecenyl)-2-(5Z,8Z,11Z,14Z-eicosatetraenoyl)-sn-glycero-3-phospho-L-serine + ethanolamine [RHEA:41604]
  1-octadecanoyl-2-(5Z,8Z,11Z,14Z)-eicosatetraenoyl-sn-glycero-3-phosphoethanolamine + L-serine = 1-octadecanoyl-2-(5Z,8Z,11Z,14Z)-eicosatetraenoyl-sn-glycero-3-phosphoserine + ethanolamine [RHEA:41500]
  1-(1Z-octadecenyl)-2-(9Z-octadecenoyl)-sn-glycero-3-phosphoethanolamine + L-serine = 1-(1Z-octadecenyl)-2-(9Z-octadecenoyl)-sn-glycero-3-phospho-L-serine + ethanolamine [RHEA:41600]
  1-octadecanoyl-2-(4Z,7Z,10Z,13Z,16Z,19Z-docosahexaenoyl)-sn-glycero-3-phosphoethanolamine + L-serine = 1-octadecanoyl-2-(4Z,7Z,10Z,13Z,16Z,19Z-docosahexaenoyl)-sn-glycero-3-phosphoserine + ethanolamine [RHEA:41492]
  1-hexadecanoyl-2-(9Z-octadecenoyl)-sn-glycero-3-phosphoethanolamine + L-serine = 1-hexadecanoyl-2-(9Z-octadecenoyl)-sn-glycero-3-phospho-L-serine + ethanolamine [RHEA:41484]
  1-octadecanoyl-2-(9Z-octadecenoyl)-sn-glycero-3-phosphoethanolamine + L-serine = 1-octadecanoyl-2-(9Z-octadecenoyl)-sn-glycero-3-phospho-L-serine + ethanolamine [RHEA:40795]
  1-(1Z-octadecenyl)-2-(4Z,7Z,10Z,13Z,16Z,19Z-docosahexaenoyl)-sn-glycero-3-phosphoethanolamine + L-serine = 1-(1Z-octadecenyl)-2-(4Z,7Z,10Z,13Z,16Z,19Z-docosahexaenoyl)-sn-glycero-3-phospho-L-serine + ethanolamine [RHEA:41496]
Member: L-serine-phosphatidylethanolamine phosphatidyltransferase (EC 2.7.8.29). Genes: ENSOSIG00000020950.1 (A0A8C7ZIR7)
  a 1,2-diacyl-sn-glycero-3-phosphoethanolamine + L-serine = a 1,2-diacyl-sn-glycero-3-phospho-L-serine + ethanolamine [RHEA:27606]
  1-octadecanoyl-2-(4Z,7Z,10Z,13Z,16Z,19Z-docosahexaenoyl)-sn-glycero-3-phosphoethanolamine + L-serine = 1-octadecanoyl-2-(4Z,7Z,10Z,13Z,16Z,19Z-docosahexaenoyl)-sn-glycero-3-phosphoserine + ethanolamine [RHEA:41492]
  1-hexadecanoyl-2-(4Z,7Z,10Z,13Z,16Z,19Z-docosahexaenoyl)-sn-glycero-3-phosphoethanolamine + L-serine = 1-hexadecanoyl-2-(4Z,7Z,10Z,13Z,16Z,19Z-docosahexaenoyl)-sn-glycero-3-phosphoserine + ethanolamine [RHEA:41488]
  1-(1Z-octadecenyl)-2-(5Z,8Z,11Z,14Z- eicosatetraenoyl)-sn-glycero-3-phosphoethanolamine + L-serine = 1-(1Z-octadecenyl)-2-(5Z,8Z,11Z,14Z-eicosatetraenoyl)-sn-glycero-3-phospho-L-serine + ethanolamine [RHEA:41604]
  1-(1Z-octadecenyl)-2-(9Z-octadecenoyl)-sn-glycero-3-phosphoethanolamine + L-serine = 1-(1Z-octadecenyl)-2-(9Z-octadecenoyl)-sn-glycero-3-phospho-L-serine + ethanolamine [RHEA:41600]
  1-octadecanoyl-2-(9Z-octadecenoyl)-sn-glycero-3-phosphoethanolamine + L-serine = 1-octadecanoyl-2-(9Z-octadecenoyl)-sn-glycero-3-phospho-L-serine + ethanolamine [RHEA:40795]
  1-(1Z-octadecenyl)-2-(4Z,7Z,10Z,13Z,16Z,19Z-docosahexaenoyl)-sn-glycero-3-phosphoethanolamine + L-serine = 1-(1Z-octadecenyl)-2-(4Z,7Z,10Z,13Z,16Z,19Z-docosahexaenoyl)-sn-glycero-3-phospho-L-serine + ethanolamine [RHEA:41496]
  1-hexadecanoyl-2-(9Z-octadecenoyl)-sn-glycero-3-phosphoethanolamine + L-serine = 1-hexadecanoyl-2-(9Z-octadecenoyl)-sn-glycero-3-phospho-L-serine + ethanolamine [RHEA:41484]
  1-octadecanoyl-2-(5Z,8Z,11Z,14Z)-eicosatetraenoyl-sn-glycero-3-phosphoethanolamine + L-serine = 1-octadecanoyl-2-(5Z,8Z,11Z,14Z)-eicosatetraenoyl-sn-glycero-3-phosphoserine + ethanolamine [RHEA:41500]
Member: L-serine-phosphatidylethanolamine phosphatidyltransferase (EC 2.7.8.29). Genes: ENSOSIG00000020950.1 (A0A8C8E0L1)
  a 1,2-diacyl-sn-glycero-3-phosphoethanolamine + L-serine = a 1,2-diacyl-sn-glycero-3-phospho-L-serine + ethanolamine [RHEA:27606]
  1-octadecanoyl-2-(4Z,7Z,10Z,13Z,16Z,19Z-docosahexaenoyl)-sn-glycero-3-phosphoethanolamine + L-serine = 1-octadecanoyl-2-(4Z,7Z,10Z,13Z,16Z,19Z-docosahexaenoyl)-sn-glycero-3-phosphoserine + ethanolamine [RHEA:41492]
  1-(1Z-octadecenyl)-2-(9Z-octadecenoyl)-sn-glycero-3-phosphoethanolamine + L-serine = 1-(1Z-octadecenyl)-2-(9Z-octadecenoyl)-sn-glycero-3-phospho-L-serine + ethanolamine [RHEA:41600]
  1-octadecanoyl-2-(9Z-octadecenoyl)-sn-glycero-3-phosphoethanolamine + L-serine = 1-octadecanoyl-2-(9Z-octadecenoyl)-sn-glycero-3-phospho-L-serine + ethanolamine [RHEA:40795]
  1-hexadecanoyl-2-(9Z-octadecenoyl)-sn-glycero-3-phosphoethanolamine + L-serine = 1-hexadecanoyl-2-(9Z-octadecenoyl)-sn-glycero-3-phospho-L-serine + ethanolamine [RHEA:41484]
  1-octadecanoyl-2-(5Z,8Z,11Z,14Z)-eicosatetraenoyl-sn-glycero-3-phosphoethanolamine + L-serine = 1-octadecanoyl-2-(5Z,8Z,11Z,14Z)-eicosatetraenoyl-sn-glycero-3-phosphoserine + ethanolamine [RHEA:41500]
  1-(1Z-octadecenyl)-2-(4Z,7Z,10Z,13Z,16Z,19Z-docosahexaenoyl)-sn-glycero-3-phosphoethanolamine + L-serine = 1-(1Z-octadecenyl)-2-(4Z,7Z,10Z,13Z,16Z,19Z-docosahexaenoyl)-sn-glycero-3-phospho-L-serine + ethanolamine [RHEA:41496]
  1-(1Z-octadecenyl)-2-(5Z,8Z,11Z,14Z- eicosatetraenoyl)-sn-glycero-3-phosphoethanolamine + L-serine = 1-(1Z-octadecenyl)-2-(5Z,8Z,11Z,14Z-eicosatetraenoyl)-sn-glycero-3-phospho-L-serine + ethanolamine [RHEA:41604]
  1-hexadecanoyl-2-(4Z,7Z,10Z,13Z,16Z,19Z-docosahexaenoyl)-sn-glycero-3-phosphoethanolamine + L-serine = 1-hexadecanoyl-2-(4Z,7Z,10Z,13Z,16Z,19Z-docosahexaenoyl)-sn-glycero-3-phosphoserine + ethanolamine [RHEA:41488]
Member: L-serine-phosphatidylethanolamine phosphatidyltransferase (EC 2.7.8.29). Genes: ENSOSIG00000020950.1 (A0A8C7ZQX9)
  a 1,2-diacyl-sn-glycero-3-phosphoethanolamine + L-serine = a 1,2-diacyl-sn-glycero-3-phospho-L-serine + ethanolamine [RHEA:27606]
  1-octadecanoyl-2-(4Z,7Z,10Z,13Z,16Z,19Z-docosahexaenoyl)-sn-glycero-3-phosphoethanolamine + L-serine = 1-octadecanoyl-2-(4Z,7Z,10Z,13Z,16Z,19Z-docosahexaenoyl)-sn-glycero-3-phosphoserine + ethanolamine [RHEA:41492]
  1-(1Z-octadecenyl)-2-(5Z,8Z,11Z,14Z- eicosatetraenoyl)-sn-glycero-3-phosphoethanolamine + L-serine = 1-(1Z-octadecenyl)-2-(5Z,8Z,11Z,14Z-eicosatetraenoyl)-sn-glycero-3-phospho-L-serine + ethanolamine [RHEA:41604]
  1-hexadecanoyl-2-(9Z-octadecenoyl)-sn-glycero-3-phosphoethanolamine + L-serine = 1-hexadecanoyl-2-(9Z-octadecenoyl)-sn-glycero-3-phospho-L-serine + ethanolamine [RHEA:41484]
  1-(1Z-octadecenyl)-2-(4Z,7Z,10Z,13Z,16Z,19Z-docosahexaenoyl)-sn-glycero-3-phosphoethanolamine + L-serine = 1-(1Z-octadecenyl)-2-(4Z,7Z,10Z,13Z,16Z,19Z-docosahexaenoyl)-sn-glycero-3-phospho-L-serine + ethanolamine [RHEA:41496]
  1-(1Z-octadecenyl)-2-(9Z-octadecenoyl)-sn-glycero-3-phosphoethanolamine + L-serine = 1-(1Z-octadecenyl)-2-(9Z-octadecenoyl)-sn-glycero-3-phospho-L-serine + ethanolamine [RHEA:41600]
  1-octadecanoyl-2-(9Z-octadecenoyl)-sn-glycero-3-phosphoethanolamine + L-serine = 1-octadecanoyl-2-(9Z-octadecenoyl)-sn-glycero-3-phospho-L-serine + ethanolamine [RHEA:40795]
  1-octadecanoyl-2-(5Z,8Z,11Z,14Z)-eicosatetraenoyl-sn-glycero-3-phosphoethanolamine + L-serine = 1-octadecanoyl-2-(5Z,8Z,11Z,14Z)-eicosatetraenoyl-sn-glycero-3-phosphoserine + ethanolamine [RHEA:41500]
  1-hexadecanoyl-2-(4Z,7Z,10Z,13Z,16Z,19Z-docosahexaenoyl)-sn-glycero-3-phosphoethanolamine + L-serine = 1-hexadecanoyl-2-(4Z,7Z,10Z,13Z,16Z,19Z-docosahexaenoyl)-sn-glycero-3-phosphoserine + ethanolamine [RHEA:41488]
Member: L-serine-phosphatidylethanolamine phosphatidyltransferase (EC 2.7.8.29). Genes: ENSOSIG00000020950.1 (A0A8C8E119)
  a 1,2-diacyl-sn-glycero-3-phosphoethanolamine + L-serine = a 1,2-diacyl-sn-glycero-3-phospho-L-serine + ethanolamine [RHEA:27606]
  1-(1Z-octadecenyl)-2-(9Z-octadecenoyl)-sn-glycero-3-phosphoethanolamine + L-serine = 1-(1Z-octadecenyl)-2-(9Z-octadecenoyl)-sn-glycero-3-phospho-L-serine + ethanolamine [RHEA:41600]
  1-(1Z-octadecenyl)-2-(4Z,7Z,10Z,13Z,16Z,19Z-docosahexaenoyl)-sn-glycero-3-phosphoethanolamine + L-serine = 1-(1Z-octadecenyl)-2-(4Z,7Z,10Z,13Z,16Z,19Z-docosahexaenoyl)-sn-glycero-3-phospho-L-serine + ethanolamine [RHEA:41496]
  1-hexadecanoyl-2-(9Z-octadecenoyl)-sn-glycero-3-phosphoethanolamine + L-serine = 1-hexadecanoyl-2-(9Z-octadecenoyl)-sn-glycero-3-phospho-L-serine + ethanolamine [RHEA:41484]
  1-(1Z-octadecenyl)-2-(5Z,8Z,11Z,14Z- eicosatetraenoyl)-sn-glycero-3-phosphoethanolamine + L-serine = 1-(1Z-octadecenyl)-2-(5Z,8Z,11Z,14Z-eicosatetraenoyl)-sn-glycero-3-phospho-L-serine + ethanolamine [RHEA:41604]
  1-octadecanoyl-2-(9Z-octadecenoyl)-sn-glycero-3-phosphoethanolamine + L-serine = 1-octadecanoyl-2-(9Z-octadecenoyl)-sn-glycero-3-phospho-L-serine + ethanolamine [RHEA:40795]
  1-hexadecanoyl-2-(4Z,7Z,10Z,13Z,16Z,19Z-docosahexaenoyl)-sn-glycero-3-phosphoethanolamine + L-serine = 1-hexadecanoyl-2-(4Z,7Z,10Z,13Z,16Z,19Z-docosahexaenoyl)-sn-glycero-3-phosphoserine + ethanolamine [RHEA:41488]
  1-octadecanoyl-2-(4Z,7Z,10Z,13Z,16Z,19Z-docosahexaenoyl)-sn-glycero-3-phosphoethanolamine + L-serine = 1-octadecanoyl-2-(4Z,7Z,10Z,13Z,16Z,19Z-docosahexaenoyl)-sn-glycero-3-phosphoserine + ethanolamine [RHEA:41492]
  1-octadecanoyl-2-(5Z,8Z,11Z,14Z)-eicosatetraenoyl-sn-glycero-3-phosphoethanolamine + L-serine = 1-octadecanoyl-2-(5Z,8Z,11Z,14Z)-eicosatetraenoyl-sn-glycero-3-phosphoserine + ethanolamine [RHEA:41500]
Member: L-serine-phosphatidylethanolamine phosphatidyltransferase (EC 2.7.8.29). Genes: ENSOSIG00000020950.1 (A0A8C7ZMD7)
  a 1,2-diacyl-sn-glycero-3-phosphoethanolamine + L-serine = a 1,2-diacyl-sn-glycero-3-phospho-L-serine + ethanolamine [RHEA:27606]
  1-(1Z-octadecenyl)-2-(5Z,8Z,11Z,14Z- eicosatetraenoyl)-sn-glycero-3-phosphoethanolamine + L-serine = 1-(1Z-octadecenyl)-2-(5Z,8Z,11Z,14Z-eicosatetraenoyl)-sn-glycero-3-phospho-L-serine + ethanolamine [RHEA:41604]
  1-(1Z-octadecenyl)-2-(9Z-octadecenoyl)-sn-glycero-3-phosphoethanolamine + L-serine = 1-(1Z-octadecenyl)-2-(9Z-octadecenoyl)-sn-glycero-3-phospho-L-serine + ethanolamine [RHEA:41600]
  1-octadecanoyl-2-(4Z,7Z,10Z,13Z,16Z,19Z-docosahexaenoyl)-sn-glycero-3-phosphoethanolamine + L-serine = 1-octadecanoyl-2-(4Z,7Z,10Z,13Z,16Z,19Z-docosahexaenoyl)-sn-glycero-3-phosphoserine + ethanolamine [RHEA:41492]
  1-hexadecanoyl-2-(4Z,7Z,10Z,13Z,16Z,19Z-docosahexaenoyl)-sn-glycero-3-phosphoethanolamine + L-serine = 1-hexadecanoyl-2-(4Z,7Z,10Z,13Z,16Z,19Z-docosahexaenoyl)-sn-glycero-3-phosphoserine + ethanolamine [RHEA:41488]
  1-octadecanoyl-2-(9Z-octadecenoyl)-sn-glycero-3-phosphoethanolamine + L-serine = 1-octadecanoyl-2-(9Z-octadecenoyl)-sn-glycero-3-phospho-L-serine + ethanolamine [RHEA:40795]
  1-(1Z-octadecenyl)-2-(4Z,7Z,10Z,13Z,16Z,19Z-docosahexaenoyl)-sn-glycero-3-phosphoethanolamine + L-serine = 1-(1Z-octadecenyl)-2-(4Z,7Z,10Z,13Z,16Z,19Z-docosahexaenoyl)-sn-glycero-3-phospho-L-serine + ethanolamine [RHEA:41496]
  1-octadecanoyl-2-(5Z,8Z,11Z,14Z)-eicosatetraenoyl-sn-glycero-3-phosphoethanolamine + L-serine = 1-octadecanoyl-2-(5Z,8Z,11Z,14Z)-eicosatetraenoyl-sn-glycero-3-phosphoserine + ethanolamine [RHEA:41500]
  1-hexadecanoyl-2-(9Z-octadecenoyl)-sn-glycero-3-phosphoethanolamine + L-serine = 1-hexadecanoyl-2-(9Z-octadecenoyl)-sn-glycero-3-phospho-L-serine + ethanolamine [RHEA:41484]
